Organism: Chenopodium quinoa
Source: MapMan bin assignment (MapMan store resource 546)

Genes assigned to this bin (7):
aur62026776-ra aur62019624-ra aur62011564-ra aur62016382-ra aur62011563-ra aur62039598-ra aur62039504-ra

MapMan bin: Protein modification > phosphorylation > TKL protein kinase superfamily > LRR-VIII protein kinase families > protein kinase (LRR-VIII-2)
Identifier: 18.4.1.8.2
Parent bin: Protein modification > phosphorylation > TKL protein kinase superfamily > LRR-VIII protein kinase families
